Type IVB secretion/DNA transfer system in Rahnella aceris Y9602

Genome GCF_000187705.1 (Gammaproteobacteria); 1 of 7 orthologous groups present.

- DotG, Type IVB secretion/DNA transfer system protein DotG/IcmE, contains pentapeptide repeats (COG1357): RAHAQ_RS00700 (WP_013573489.1, 218 aa)
Not found in this genome: DotC (COG6034), DotD (COG6035), DotE (COG6036), DotF (COG6037), DotH (COG6038), DotN (COG6039)
